One subsystem of EMBL GEMs Chitinophaga niabensis DSM 24787, a genome-scale metabolic model of Chitinophaga niabensis DSM 24787: 3 reactions and 2 genes.
The model file names no subsystems; reactions are grouped by the subsystem or pathway that their identifiers have in BiGG, VMH, KEGG or MetaCyc, so a group may be only a fragment of its pathway.

1. HPA permease
   H+ [periplasm] + 3 Hydroxyphenylacetic acid [periplasm] → H+ [cytosol] + 3 Hydroxyphenylacetic acid [cytosol]
   Genes: WP_074239072.1

2. HPA monooxygenase, EC 1.14.14.9
   H+ + NADH + O2 + 3 Hydroxyphenylacetic acid → H2O + NAD+ + 3-4-Dihydroxyphenylacetate  (cytosol)

3. Phenylacetic acid transport via outer membrane porin
   Phenylacetic acid [extracellular space] ⇌ Phenylacetic acid [periplasm]
   Genes: WP_074240911.1

Subsystem: Aromatic Acid Breakdown